Pathway: Vitamin B6 metabolism - Shewanella mangrovisoli
KEGG pathway smay00750
Organism: Shewanella mangrovisoli (Prokaryotes > Bacteria > other Gammaproteobacteria > Shewanella)
Projected from a reference pathway through KEGG orthologs, so not all of it need apply to this organism.
Class: Metabolism > Metabolism of cofactors and vitamins

Pyridoxal phosphate biosynthesis, erythrose-4P => pyridoxal-P (module M00124, complete in this genome):
(1) D-Erythrose 4-phosphate <=> 4-Phospho-D-erythronate. D-Erythrose 4-phosphate + NAD+ + H2O <=> 4-Phospho-D-erythronate + NADH + H+ (R01825, EC 1.2.1.72). Catalysed by D-erythrose 4-phosphate dehydrogenase: epd (K0H60_16800).
(2) 4-Phospho-D-erythronate <=> 2-Oxo-3-hydroxy-4-phosphobutanoate. 4-Phospho-D-erythronate + NAD+ <=> 2-Oxo-3-hydroxy-4-phosphobutanoate + NADH + H+ (R04210, EC 1.1.1.290). Catalysed by erythronate-4-phosphate dehydrogenase: K0H60_07700.
(3) 2-Oxo-3-hydroxy-4-phosphobutanoate <=> O-Phospho-4-hydroxy-L-threonine. O-Phospho-4-hydroxy-L-threonine + 2-Oxoglutarate <=> 2-Oxo-3-hydroxy-4-phosphobutanoate + L-Glutamate (R05085, EC 2.6.1.52). Catalysed by phosphoserine aminotransferase: serC (K0H60_10020).
(4) O-Phospho-4-hydroxy-L-threonine => 2-Amino-3-oxo-4-phosphonooxybutyrate. O-Phospho-4-hydroxy-L-threonine + NAD+ <=> 2-Amino-3-oxo-4-phosphonooxybutyrate + NADH + H+ (R05681, EC 1.1.1.262). Catalysed by 4-hydroxythreonine-4-phosphate dehydrogenase: pdxA (K0H60_16095).
(5) 2-Amino-3-oxo-4-phosphonooxybutyrate => 3-Amino-2-oxopropyl phosphate. 2-Amino-3-oxo-4-phosphonooxybutyrate <=> 3-Amino-2-oxopropyl phosphate + CO2 (R07406, EC 1.1.1.262). Catalysed by 4-hydroxythreonine-4-phosphate dehydrogenase: pdxA.
(6) 3-Amino-2-oxopropyl phosphate => Pyridoxine phosphate. 3-Amino-2-oxopropyl phosphate + 1-Deoxy-D-xylulose 5-phosphate <=> Pyridoxine phosphate + Orthophosphate + 2 H2O (R05838, EC 2.6.99.2). Catalysed by pyridoxine 5-phosphate synthase: pdxJ (K0H60_15145).
(7) Pyridoxine phosphate => Pyridoxal phosphate. Pyridoxine phosphate + Oxygen <=> Hydrogen peroxide + Pyridoxal phosphate (R00278, EC 1.4.3.5). Catalysed by pyridoxamine 5'-phosphate oxidase: pdxH (K0H60_08465).

Further reactions:
- O-Phospho-4-hydroxy-L-threonine => 4-Hydroxy-L-threonine. O-Phospho-4-hydroxy-L-threonine + H2O <=> 4-Hydroxy-L-threonine + Orthophosphate (R05086, EC 4.2.3.1). Catalysed by threonine synthase: thrC (K0H60_06110).
- Pyridoxine <=> Pyridoxal. Pyridoxine + Oxygen <=> Pyridoxal + Hydrogen peroxide (R01711, EC 1.4.3.5). Catalysed by pyridoxamine 5'-phosphate oxidase: pdxH.
- Pyridoxamine phosphate => Pyridoxal phosphate. Pyridoxamine phosphate + H2O + Oxygen <=> Pyridoxal phosphate + Ammonia + Hydrogen peroxide (R00277, EC 1.4.3.5). Catalysed by pyridoxamine 5'-phosphate oxidase: pdxH.
- Pyridoxamine <=> Pyridoxal. Pyridoxamine + H2O + Oxygen <=> Pyridoxal + Ammonia + Hydrogen peroxide (R01710, EC 1.4.3.5). Catalysed by pyridoxamine 5'-phosphate oxidase: pdxH.

Modules complete in this genome:
- Pyridoxal phosphate biosynthesis, erythrose-4P => pyridoxal-P (M00124)
